Morganella morganii FAM24671

Carbohydrate-active enzymes of this genome, by CAZy family (locus or protein name [GenBank protein]).
Taxonomy ID: 582
Lineage: cellular organisms; Bacteria; Pseudomonadati; Pseudomonadota; Gammaproteobacteria; Enterobacterales; Morganellaceae; Morganella
Glycoside Hydrolases (GH) in 19 proteins; GlycosylTransferases (GT) in 35 proteins; Carbohydrate Esterases (CE) in 4 proteins; Auxiliary Activitys (AA) in 1 proteins; Carbohydrate-Binding Modules (CBM) in 3 proteins

GH2 (1): JC830_14390 (EbgA) [QXO52887.1]
GH3 (2): JC830_12905 (NagZ) [QXO52629.1]; JC830_01890 [QXO54298.1]
GH23 (4): JC830_02150 (SltY) [QXO54342.1]; JC830_04355 (MltC) [QXO54735.1]; JC830_07150 (MltF) [QXO55230.1]; JC830_11460 [QXO52369.1]
GH23+CBM50+CBM50 (1): JC830_04105 (MltD) [QXO54690.1]
GH24 (4): JC830_12310 [QXO52526.1]; JC830_13350 [QXO52712.1]; JC830_15895 [QXO53159.1]; JC830_12670 [QXO52587.1]
GH32 (1): JC830_17575 [QXO53458.1]
GH65 (1): JC830_04770 [QXO54802.1]
GH73 (1): JC830_07800 (FlgJ) [QXO55349.1]
GH102 (1): JC830_02630 (MltA) [QXO54425.1]
GH103 (1): JC830_09525 [QXO55650.1]
GHnc (2): JC830_18075 [QXO53542.1]; JC830_12940 (MltG) [QXO52636.1]
GT2 (7): JC830_11645 [QXO52403.1]; JC830_08000 [QXO55386.1]; JC830_20265 [QXO53922.1]; JC830_20285 [QXO53926.1]; JC830_20170 [QXO53906.1]; JC830_20140 [QXO53900.1]; JC830_11400 (ArnC) [QXO52359.1]
GT4 (3): JC830_20245 [QXO53918.1]; JC830_08510 [QXO55476.1]; JC830_20250 [QXO53919.1]
GT9 (3): JC830_20255 (RfaQ) [QXO53920.1]; JC830_20235 (RfaC) [QXO53916.1]; JC830_20230 (RfaF) [QXO53915.1]
GT14 (1): JC830_20165 [QXO53905.1]
GT19 (1): JC830_02800 (LpxB) [QXO54458.1]
GT25 (2): JC830_16715 [QXO53307.1]; JC830_15670 [QXO53125.1]
GT26 (1): JC830_19385 (RffM) [QXO53775.1]
GT28 (1): JC830_14985 (MurG) [QXO52996.1]
GT30 (1): JC830_20260 (WaaA) [QXO53921.1]
GT51 (5): JC830_07310 (PbpC) [QXO55257.1]; JC830_03900 (MrcB) [QXO54654.1]; JC830_16615 (PbpC) [QXO53288.1]; JC830_16760 (MtgA) [QXO53314.1]; JC830_00385 (MrcA) [QXO54031.1]
GT56 (1): JC830_19395 [QXO53777.1]
GT60 (1): JC830_15650 [QXO53121.1]
GT83 (2): JC830_11385 (ArnT) [QXO52356.1]; JC830_11370 (ArnT) [QXO52354.1]
GT101 (1): JC830_20395 [QXO55945.1]
GT113 (1): JC830_17040 [QXO53367.1]
GT119 (2): JC830_05010 (MrdB) [QXO54849.1]; JC830_14990 (FtsW) [QXO52997.1]
GT120 (1): JC830_19390 (WzyE) [QXO53776.1]
GT121 (1): JC830_20280 [QXO53925.1]
CE9 (3): JC830_05170 (NagA) [QXO54873.1]; JC830_09870 [QXO55711.1]; JC830_15435 (NagA) [QXO53081.1]
CE11 (1): JC830_14955 (LpxC) [QXO52990.1]
AA10 (1): JC830_00165 [QXO53996.1]
CBM50 (2): JC830_02960 (NlpD) [QXO54479.1]; JC830_09295 (MepM) [QXO55809.1]